A KEGG organism pathway
Organism: Pontibacter actiniarum (Prokaryotes > Bacteria > Bacteroidota > Pontibacter)
Genes are placed on KEGG's reference pathway by orthology. The organism may not use every step.
Only part of this genome's gene assignments is listed here.

Reaction sequence 1:
(1) Acetyl-[acyl-carrier protein] + Malonyl-[acyl-carrier protein] => Acetoacetyl-[acp]. Acetyl-[acyl-carrier protein] + Malonyl-[acyl-carrier protein] <=> Acetoacetyl-[acp] + CO2 + Acyl-carrier protein (R04355, EC 2.3.1.179). Catalysed by 3-oxoacyl-[acyl-carrier-protein] synthase II: CA264_00740, CA264_02405.
(2) Acetoacetyl-[acp] <=> (3R)-3-Hydroxybutanoyl-[acyl-carrier protein]. (3R)-3-Hydroxybutanoyl-[acyl-carrier protein] + NADP+ <=> Acetoacetyl-[acp] + NADPH + H+ (R04533, EC 1.1.1.100). Catalysed by 3-oxoacyl-[acyl-carrier protein] reductase: CA264_00355, CA264_02145, CA264_15400, CA264_18000.
(3) (3R)-3-Hydroxybutanoyl-[acyl-carrier protein] <=> But-2-enoyl-[acyl-carrier protein]. (3R)-3-Hydroxybutanoyl-[acyl-carrier protein] <=> But-2-enoyl-[acyl-carrier protein] + H2O (R04428, EC 4.2.1.59). Catalysed by 3-hydroxyacyl-[acyl-carrier-protein] dehydratase: CA264_11650; UDP-3-O-[3-hydroxymyristoyl] N-acetylglucosamine deacetylase / 3-hydroxyacyl-[acyl-carrier-protein] dehydratase: CA264_12500.
(4) But-2-enoyl-[acyl-carrier protein] <=> Butyryl-[acp]. Butyryl-[acp] + NAD+ <=> But-2-enoyl-[acyl-carrier protein] + NADH + H+ (R04429, EC 1.3.1.9). Catalysed by enoyl-[acyl-carrier protein] reductase I: CA264_13230. Alternatively: Butyryl-[acp] + NADP+ <=> But-2-enoyl-[acyl-carrier protein] + NADPH + H+ (R04430, EC 1.3.1.10). Catalysed by enoyl-[acyl-carrier protein] reductase I: CA264_13230.
(5) Butyryl-[acp] + Malonyl-[acyl-carrier protein] => 3-Oxohexanoyl-[acp]. Butyryl-[acp] + Malonyl-[acyl-carrier protein] <=> 3-Oxohexanoyl-[acp] + CO2 + Acyl-carrier protein (R04952, EC 2.3.1.179). Catalysed by 3-oxoacyl-[acyl-carrier-protein] synthase II: CA264_00740, CA264_02405.
(6) 3-Oxohexanoyl-[acp] <=> (3R)-3-Hydroxyhexanoyl-[acyl-carrier protein]. (3R)-3-Hydroxyhexanoyl-[acyl-carrier protein] + NADP+ <=> 3-Oxohexanoyl-[acp] + NADPH + H+ (R04953, EC 1.1.1.100). Catalysed by 3-oxoacyl-[acyl-carrier protein] reductase: CA264_00355, CA264_02145, CA264_15400, CA264_18000.
(7) (3R)-3-Hydroxyhexanoyl-[acyl-carrier protein] <=> trans-Hex-2-enoyl-[acp]. (3R)-3-Hydroxyhexanoyl-[acyl-carrier protein] <=> trans-Hex-2-enoyl-[acp] + H2O (R04954, EC 4.2.1.59). Catalysed by 3-hydroxyacyl-[acyl-carrier-protein] dehydratase: CA264_11650; UDP-3-O-[3-hydroxymyristoyl] N-acetylglucosamine deacetylase / 3-hydroxyacyl-[acyl-carrier-protein] dehydratase: CA264_12500.
(8) trans-Hex-2-enoyl-[acp] <=> Hexanoyl-[acp]. Hexanoyl-[acp] + NAD+ <=> trans-Hex-2-enoyl-[acp] + NADH + H+ (R04955, EC 1.3.1.9). Catalysed by enoyl-[acyl-carrier protein] reductase I: CA264_13230. Alternatively: Hexanoyl-[acp] + NADP+ <=> trans-Hex-2-enoyl-[acp] + NADPH + H+ (R04956, EC 1.3.1.10). Catalysed by enoyl-[acyl-carrier protein] reductase I: CA264_13230.
(9) Hexanoyl-[acp] + Malonyl-[acyl-carrier protein] => 3-Oxooctanoyl-[acp]. Hexanoyl-[acp] + Malonyl-[acyl-carrier protein] <=> 3-Oxooctanoyl-[acp] + CO2 + Acyl-carrier protein (R04957, EC 2.3.1.179). Catalysed by 3-oxoacyl-[acyl-carrier-protein] synthase II: CA264_00740, CA264_02405.
(10) 3-Oxooctanoyl-[acp] <=> (3R)-3-Hydroxyoctanoyl-[acyl-carrier protein]. (3R)-3-Hydroxyoctanoyl-[acyl-carrier protein] + NADP+ <=> 3-Oxooctanoyl-[acp] + NADPH + H+ (R04536, EC 1.1.1.100). Catalysed by 3-oxoacyl-[acyl-carrier protein] reductase: CA264_00355, CA264_02145, CA264_15400, CA264_18000.
(11) (3R)-3-Hydroxyoctanoyl-[acyl-carrier protein] <=> trans-Oct-2-enoyl-[acp]. (3R)-3-Hydroxyoctanoyl-[acyl-carrier protein] <=> trans-Oct-2-enoyl-[acp] + H2O (R04537, EC 4.2.1.59). Catalysed by 3-hydroxyacyl-[acyl-carrier-protein] dehydratase: CA264_11650; UDP-3-O-[3-hydroxymyristoyl] N-acetylglucosamine deacetylase / 3-hydroxyacyl-[acyl-carrier-protein] dehydratase: CA264_12500.
(12) trans-Oct-2-enoyl-[acp] <=> Octanoyl-[acp]. Octanoyl-[acp] + NAD+ <=> trans-Oct-2-enoyl-[acp] + NADH + H+ (R04958, EC 1.3.1.9). Catalysed by enoyl-[acyl-carrier protein] reductase I: CA264_13230. Alternatively: Octanoyl-[acp] + NADP+ <=> trans-Oct-2-enoyl-[acp] + NADPH + H+ (R04959, EC 1.3.1.10). Catalysed by enoyl-[acyl-carrier protein] reductase I: CA264_13230.
(13) Octanoyl-[acp] + Malonyl-[acyl-carrier protein] => 3-Oxodecanoyl-[acp]. Octanoyl-[acp] + Malonyl-[acyl-carrier protein] <=> 3-Oxodecanoyl-[acp] + CO2 + Acyl-carrier protein (R04960, EC 2.3.1.179). Catalysed by 3-oxoacyl-[acyl-carrier-protein] synthase II: CA264_00740, CA264_02405.
(14) 3-Oxodecanoyl-[acp] <=> (3R)-3-Hydroxydecanoyl-[acyl-carrier protein]. (3R)-3-Hydroxydecanoyl-[acyl-carrier protein] + NADP+ <=> 3-Oxodecanoyl-[acp] + NADPH (R04534, EC 1.1.1.100). Catalysed by 3-oxoacyl-[acyl-carrier protein] reductase: CA264_00355, CA264_02145, CA264_15400, CA264_18000.
(15) (3R)-3-Hydroxydecanoyl-[acyl-carrier protein] <=> trans-Dec-2-enoyl-[acp]. (3R)-3-Hydroxydecanoyl-[acyl-carrier protein] <=> trans-Dec-2-enoyl-[acp] + H2O (R04535, EC 4.2.1.59). Catalysed by 3-hydroxyacyl-[acyl-carrier-protein] dehydratase: CA264_11650; UDP-3-O-[3-hydroxymyristoyl] N-acetylglucosamine deacetylase / 3-hydroxyacyl-[acyl-carrier-protein] dehydratase: CA264_12500.
(16) trans-Dec-2-enoyl-[acp] <=> Decanoyl-[acp]. Decanoyl-[acp] + NAD+ <=> trans-Dec-2-enoyl-[acp] + NADH + H+ (R04961, EC 1.3.1.9). Catalysed by enoyl-[acyl-carrier protein] reductase I: CA264_13230. Alternatively: Decanoyl-[acp] + NADP+ <=> trans-Dec-2-enoyl-[acp] + NADPH + H+ (R04962, EC 1.3.1.10). Catalysed by enoyl-[acyl-carrier protein] reductase I: CA264_13230.
(17) Decanoyl-[acp] + Malonyl-[acyl-carrier protein] => 3-Oxododecanoyl-[acp]. Decanoyl-[acp] + Malonyl-[acyl-carrier protein] <=> 3-Oxododecanoyl-[acp] + CO2 + Acyl-carrier protein (R04963, EC 2.3.1.179). Catalysed by 3-oxoacyl-[acyl-carrier-protein] synthase II: CA264_00740, CA264_02405.
(18) 3-Oxododecanoyl-[acp] <=> (3R)-3-Hydroxydodecanoyl-[acyl-carrier protein]. (3R)-3-Hydroxydodecanoyl-[acyl-carrier protein] + NADP+ <=> 3-Oxododecanoyl-[acp] + NADPH + H+ (R04964, EC 1.1.1.100). Catalysed by 3-oxoacyl-[acyl-carrier protein] reductase: CA264_00355, CA264_02145, CA264_15400, CA264_18000.
(19) (3R)-3-Hydroxydodecanoyl-[acyl-carrier protein] <=> trans-Dodec-2-enoyl-[acp]. (3R)-3-Hydroxydodecanoyl-[acyl-carrier protein] <=> trans-Dodec-2-enoyl-[acp] + H2O (R04965, EC 4.2.1.59). Catalysed by 3-hydroxyacyl-[acyl-carrier-protein] dehydratase: CA264_11650; UDP-3-O-[3-hydroxymyristoyl] N-acetylglucosamine deacetylase / 3-hydroxyacyl-[acyl-carrier-protein] dehydratase: CA264_12500.
(20) trans-Dodec-2-enoyl-[acp] <=> Dodecanoyl-[acyl-carrier protein]. Dodecanoyl-[acyl-carrier protein] + NAD+ <=> trans-Dodec-2-enoyl-[acp] + NADH + H+ (R04724, EC 1.3.1.9). Catalysed by enoyl-[acyl-carrier protein] reductase I: CA264_13230. Alternatively: Dodecanoyl-[acyl-carrier protein] + NADP+ <=> trans-Dodec-2-enoyl-[acp] + NADPH + H+ (R04725, EC 1.3.1.10). Catalysed by enoyl-[acyl-carrier protein] reductase I: CA264_13230.
(21) Dodecanoyl-[acyl-carrier protein] + Malonyl-[acyl-carrier protein] => 3-Oxotetradecanoyl-[acp]. Dodecanoyl-[acyl-carrier protein] + Malonyl-[acyl-carrier protein] <=> 3-Oxotetradecanoyl-[acp] + CO2 + Acyl-carrier protein (R04726, EC 2.3.1.179). Catalysed by 3-oxoacyl-[acyl-carrier-protein] synthase II: CA264_00740, CA264_02405.
(22) 3-Oxotetradecanoyl-[acp] <=> (3R)-3-Hydroxytetradecanoyl-[acyl-carrier protein]. (3R)-3-Hydroxytetradecanoyl-[acyl-carrier protein] + NADP+ <=> 3-Oxotetradecanoyl-[acp] + NADPH + H+ (R04566, EC 1.1.1.100). Catalysed by 3-oxoacyl-[acyl-carrier protein] reductase: CA264_00355, CA264_02145, CA264_15400, CA264_18000.
(23) (3R)-3-Hydroxytetradecanoyl-[acyl-carrier protein] <=> trans-Tetradec-2-enoyl-[acp]. (3R)-3-Hydroxytetradecanoyl-[acyl-carrier protein] <=> trans-Tetradec-2-enoyl-[acp] + H2O (R04568, EC 4.2.1.59). Catalysed by 3-hydroxyacyl-[acyl-carrier-protein] dehydratase: CA264_11650; UDP-3-O-[3-hydroxymyristoyl] N-acetylglucosamine deacetylase / 3-hydroxyacyl-[acyl-carrier-protein] dehydratase: CA264_12500.
(24) trans-Tetradec-2-enoyl-[acp] <=> Tetradecanoyl-[acp]. Tetradecanoyl-[acp] + NAD+ <=> trans-Tetradec-2-enoyl-[acp] + NADH + H+ (R04966, EC 1.3.1.9). Catalysed by enoyl-[acyl-carrier protein] reductase I: CA264_13230. Alternatively: Tetradecanoyl-[acp] + NADP+ <=> trans-Tetradec-2-enoyl-[acp] + NADPH + H+ (R04967, EC 1.3.1.10). Catalysed by enoyl-[acyl-carrier protein] reductase I: CA264_13230.
(25) Tetradecanoyl-[acp] + Malonyl-[acyl-carrier protein] => 3-Oxohexadecanoyl-[acp]. Tetradecanoyl-[acp] + Malonyl-[acyl-carrier protein] <=> 3-Oxohexadecanoyl-[acp] + CO2 + Acyl-carrier protein (R04968, EC 2.3.1.179). Catalysed by 3-oxoacyl-[acyl-carrier-protein] synthase II: CA264_00740, CA264_02405.
(26) 3-Oxohexadecanoyl-[acp] <=> (3R)-3-Hydroxypalmitoyl-[acyl-carrier protein]. (3R)-3-Hydroxypalmitoyl-[acyl-carrier protein] + NADP+ <=> 3-Oxohexadecanoyl-[acp] + NADPH + H+ (R04543, EC 1.1.1.100). Catalysed by 3-oxoacyl-[acyl-carrier protein] reductase: CA264_00355, CA264_02145, CA264_15400, CA264_18000.
(27) (3R)-3-Hydroxypalmitoyl-[acyl-carrier protein] <=> trans-Hexadec-2-enoyl-[acp]. (3R)-3-Hydroxypalmitoyl-[acyl-carrier protein] <=> trans-Hexadec-2-enoyl-[acp] + H2O (R04544, EC 4.2.1.59). Catalysed by 3-hydroxyacyl-[acyl-carrier-protein] dehydratase: CA264_11650; UDP-3-O-[3-hydroxymyristoyl] N-acetylglucosamine deacetylase / 3-hydroxyacyl-[acyl-carrier-protein] dehydratase: CA264_12500.
(28) trans-Hexadec-2-enoyl-[acp] <=> Hexadecanoyl-[acp]. Hexadecanoyl-[acp] + NAD+ <=> trans-Hexadec-2-enoyl-[acp] + NADH + H+ (R04969, EC 1.3.1.9). Catalysed by enoyl-[acyl-carrier protein] reductase I: CA264_13230. Alternatively: Hexadecanoyl-[acp] + NADP+ <=> trans-Hexadec-2-enoyl-[acp] + NADPH + H+ (R04970, EC 1.3.1.10). Catalysed by enoyl-[acyl-carrier protein] reductase I: CA264_13230.

Reaction sequence 2 (genes listed for only part of it):
(1) Acetyl-CoA <=> Malonyl-CoA. ATP + Acetyl-CoA + HCO3- <=> ADP + Orthophosphate + Malonyl-CoA (R00742, EC 6.4.1.2). Catalysed by acetyl-CoA carboxylase, biotin carboxylase subunit: CA264_07760; acetyl-CoA carboxylase carboxyl transferase subunit alpha: CA264_05220; acetyl-CoA carboxylase carboxyl transferase subunit beta: CA264_14425.
(2) Malonyl-CoA => Malonyl-[acyl-carrier protein]. Malonyl-CoA + Acyl-carrier protein <=> CoA + Malonyl-[acyl-carrier protein] (R01626, EC 2.3.1.39). Catalysed by [acyl-carrier-protein] S-malonyltransferase: CA264_10775.
(3) From the substrate of step 1: Acetyl-CoA => Acetyl-[acyl-carrier protein]. Reaction R01624.
(4) Acetyl-[acyl-carrier protein] + Malonyl-[acyl-carrier protein] => Acetoacetyl-[acp]. Reaction R04355 (CA264_00740, CA264_02405), as in step 1 of reaction sequence 1.
  Alternative to steps 3-4: Acetyl-CoA + Malonyl-[acyl-carrier protein] => Acetoacetyl-[acp]. Acetyl-CoA + Malonyl-[acyl-carrier protein] <=> Acetoacetyl-[acp] + CoA + CO2 (R10707, EC 2.3.1.180). Catalysed by 3-oxoacyl-[acyl-carrier-protein] synthase III: CA264_03820, CA264_06605.

Further reactions:
  Hexadecanoic acid => Palmitoyl-CoA. ATP + Hexadecanoic acid + CoA <=> AMP + Palmitoyl-CoA + Diphosphate (R01280, EC 6.2.1.3). Catalysed by long-chain-fatty-acid---CoA ligase: CA264_08515, CA264_15060.
  Acyl-[acyl-carrier protein] + Malonyl-[acyl-carrier protein] => 3-Oxoacyl-[acyl-carrier protein]. Acyl-[acyl-carrier protein] + Malonyl-[acyl-carrier protein] <=> 3-Oxoacyl-[acyl-carrier protein] + CO2 + Acyl-carrier protein (R02768, EC 2.3.1.179). Catalysed by 3-oxoacyl-[acyl-carrier-protein] synthase II: CA264_00740, CA264_02405.
  3-Oxoacyl-[acyl-carrier protein] <=> (3R)-3-Hydroxyacyl-[acyl-carrier protein]. (3R)-3-Hydroxyacyl-[acyl-carrier protein] + NADP+ <=> 3-Oxoacyl-[acyl-carrier protein] + NADPH + H+ (R02767, EC 1.1.1.100). Catalysed by 3-oxoacyl-[acyl-carrier protein] reductase: CA264_00355, CA264_02145, CA264_15400, CA264_18000.
  (3R)-3-Hydroxyacyl-[acyl-carrier protein] <=> trans-2,3-Dehydroacyl-[acyl-carrier protein]. (3R)-3-Hydroxyacyl-[acyl-carrier protein] <=> trans-2,3-Dehydroacyl-[acyl-carrier protein] + H2O (R10208, EC 4.2.1.59). Catalysed by 3-hydroxyacyl-[acyl-carrier-protein] dehydratase: CA264_11650; UDP-3-O-[3-hydroxymyristoyl] N-acetylglucosamine deacetylase / 3-hydroxyacyl-[acyl-carrier-protein] dehydratase: CA264_12500.
  trans-2,3-Dehydroacyl-[acyl-carrier protein] <=> Acyl-[acyl-carrier protein]. Acyl-[acyl-carrier protein] + NAD+ <=> trans-2,3-Dehydroacyl-[acyl-carrier protein] + NADH + H+ (R01403, EC 1.3.1.9). Catalysed by enoyl-[acyl-carrier protein] reductase I: CA264_13230.
  trans-2,3-Dehydroacyl-[acyl-carrier protein] <=> Acyl-[acyl-carrier protein]. Acyl-[acyl-carrier protein] + NADP+ <=> trans-2,3-Dehydroacyl-[acyl-carrier protein] + NADPH + H+ (R01404, EC 1.3.1.10). Catalysed by enoyl-[acyl-carrier protein] reductase I: CA264_13230.
  Hexadecanoyl-[acp] + Malonyl-[acyl-carrier protein] => 3-Oxostearoyl-[acp]. Hexadecanoyl-[acp] + Malonyl-[acyl-carrier protein] <=> 3-Oxostearoyl-[acp] + Acyl-carrier protein + CO2 (R07762, EC 2.3.1.179). Catalysed by 3-oxoacyl-[acyl-carrier-protein] synthase II: CA264_00740, CA264_02405.
  3-Oxostearoyl-[acp] <=> (3R)-3-Hydroxyoctadecanoyl-[acyl-carrier protein]. 3-Oxostearoyl-[acp] + NADPH + H+ <=> (3R)-3-Hydroxyoctadecanoyl-[acyl-carrier protein] + NADP+ (R07763, EC 1.1.1.100). Catalysed by 3-oxoacyl-[acyl-carrier protein] reductase: CA264_00355, CA264_02145, CA264_15400, CA264_18000.
  (3R)-3-Hydroxyoctadecanoyl-[acyl-carrier protein] <=> (2E)-Octadecenoyl-[acp]. (3R)-3-Hydroxyoctadecanoyl-[acyl-carrier protein] <=> (2E)-Octadecenoyl-[acp] + H2O (R07764, EC 2.3.1.-, 4.2.1.-). Catalysed by 3-hydroxyacyl-[acyl-carrier-protein] dehydratase: CA264_11650.
  (2E)-Octadecenoyl-[acp] <=> Octadecanoyl-[acyl-carrier protein]. (2E)-Octadecenoyl-[acp] + NADH + H+ <=> Octadecanoyl-[acyl-carrier protein] + NAD+ (R07765, EC 1.3.1.9). Catalysed by enoyl-[acyl-carrier protein] reductase I: CA264_13230.
  Octadecanoyl-[acyl-carrier protein] => Oleoyl-[acyl-carrier protein]. Octadecanoyl-[acyl-carrier protein] + 2 Reduced ferredoxin + Oxygen + 2 H+ <=> Oleoyl-[acyl-carrier protein] + 2 Oxidized ferredoxin + 2 H2O (R03370, EC 1.14.19.2). Catalysed by acyl-[acyl-carrier protein] desaturase: CA264_00290.
  Hexadecanoyl-[acp] => Hexadecenoyl-[acyl-carrier protein]. Hexadecanoyl-[acp] + 2 Reduced ferredoxin + Oxygen + 2 H+ <=> Hexadecenoyl-[acyl-carrier protein] + 2 Oxidized ferredoxin + 2 H2O (R08161, EC 1.14.19.2). Catalysed by acyl-[acyl-carrier protein] desaturase: CA264_00290.
  Long-chain fatty acid => Long-chain acyl-CoA. ATP + Long-chain fatty acid + CoA <=> AMP + Diphosphate + Long-chain acyl-CoA (R00390, EC 6.2.1.3). Catalysed by long-chain-fatty-acid---CoA ligase: CA264_08515, CA264_15060.

This pathway is Fatty acid biosynthesis - Pontibacter actiniarum.
KEGG pathway pact00061
Class: Metabolism > Lipid metabolism

Modules complete in this genome:
  beta-Oxidation, acyl-CoA synthesis (M00086)
  Fatty acid biosynthesis, elongation (M00083)
